Pathway: Pentose and glucuronate interconversions - Pauljensenia hongkongensis
KEGG pathway phon00040
Organism: Pauljensenia hongkongensis (Prokaryotes > Bacteria > Actinomycetota > Pauljensenia)
The steps and any description are KEGG's general ones. This genome's genes are matched to them by orthology.
Only part of this genome's gene assignments is listed here.
Class: Metabolism > Carbohydrate metabolism

[Reactions]
- D-Glucose 1-phosphate => UDP-glucose. UTP + D-Glucose 1-phosphate <=> Diphosphate + UDP-glucose (R00289, EC 2.7.7.9). Catalysed by UTP--glucose-1-phosphate uridylyltransferase: BH719_04685.
- L-Xylulose <=> L-Lyxose (R01906, EC 5.3.1.-). Catalysed by L-rhamnose isomerase / sugar isomerase: BH719_03420.
